A KEGG organism pathway
Organism: Aminobacter niigataensis (Prokaryotes > Bacteria > Alphaproteobacteria > Aminobacter)
The steps and any description are KEGG's general ones. This genome's genes are matched to them by orthology.

Interactions and regulation (reference wiring, genes placed by orthology):
- AMD1_2108 [fliN] inhibits cheY by dephosphorylation.
- cheY acts indirectly on the complex of AMD1_2108 [fliN] + AMD1_2107 [fliM] + fliG.
- The complex of AMD1_2108 [fliN] + AMD1_2107 [fliM] + fliG acts indirectly on the complex of motA + AMD1_2082 [motB].
- D-Ribose activates rbsB/alsB.
- Dipeptide activates dppA.

Genes:
- rbsB (AMD1_0371): D-ribose-binding periplasmic protein [K10439]
- alsB (AMD1_0991): D-allose-binding periplasmic protein [K10439]
- alsB (AMD1_3503): D-allose-binding periplasmic protein [K10439]
- dppA (AMD1_2160): dipeptide ABC transporter periplasmic binding protein [K12368]
- dppA (AMD1_5022): dipeptide ABC transporter periplasmic binding protein [K12368]
- cheY (AMD1_2213): Chemotaxis protein CheY-like protein [K03413]
- fliG (AMD1_2109): Flagellar motor switch protein FliG [K02410]
- AMD1_2107: Flagellar motor switch protein FliM [K02416]
- AMD1_2108: Flagellar motor switch protein FliN [K02417]
- motA (AMD1_2106): Motility protein A [K02556]
- AMD1_2082: Flagellar motor rotation protein MotB [K02557]

Name of this pathway: Bacterial chemotaxis - Aminobacter niigataensis
KEGG pathway anj02030
Class: Cellular Processes > Cell motility
